Organism: Fragaria vesca
Source: PlantRegMap
Method: promoter scan with the factor's binding motif, no further support

Genes with the motif in their promoter (192):
gene00688-v1.0-hybrid, gene00721-v1.0-hybrid, gene00861-v1.0-hybrid, gene00945-v1.0-hybrid, gene01096-v1.0-hybrid, gene01890-v1.0-hybrid, gene01946-v1.0-hybrid, gene02010-v1.0-hybrid, gene02117-v1.0-hybrid, gene02349-v1.0-hybrid, gene02781-v1.0-hybrid, gene03004-v1.0-hybrid, gene03032-v1.0-hybrid, gene03179-v1.0-hybrid, gene03436-v1.0-hybrid, gene03735-v1.0-hybrid, gene04227-v1.0-hybrid, gene04459-v1.0-hybrid, gene04939-v1.0-hybrid, gene05000-v1.0-hybrid, gene05066-v1.0-hybrid, gene05126-v1.0-hybrid, gene05352-v1.0-hybrid, gene05580-v1.0-hybrid, gene05697-v1.0-hybrid,
gene05939-v1.0-hybrid, gene05940-v1.0-hybrid, gene06032-v1.0-hybrid, gene06454-v1.0-hybrid, gene06493-v1.0-hybrid, gene06593-v1.0-hybrid, gene07537-v1.0-hybrid, gene07611-v1.0-hybrid, gene07638-v1.0-hybrid, gene07841-v1.0-hybrid, gene07999-v1.0-hybrid, gene08116-v1.0-hybrid, gene08298-v1.0-hybrid, gene08553-v1.0-hybrid, gene08625-v1.0-hybrid, gene08845-v1.0-hybrid, gene08885-v1.0-hybrid, gene08919-v1.0-hybrid, gene08938-v1.0-hybrid, gene09273-v1.0-hybrid, gene09527-v1.0-hybrid, gene09540-v1.0-hybrid, gene09669-v1.0-hybrid, gene10021-v1.0-hybrid, gene10202-v1.0-hybrid,
gene10293-v1.0-hybrid, gene10343-v1.0-hybrid, gene10598-v1.0-hybrid, gene10599-v1.0-hybrid, gene11074-v1.0-hybrid, gene11130-v1.0-hybrid, gene11536-v1.0-hybrid, gene11537-v1.0-hybrid, gene11637-v1.0-hybrid, gene11892-v1.0-hybrid, gene12074-v1.0-hybrid, gene12171-v1.0-hybrid, gene12184-v1.0-hybrid, gene12822-v1.0-hybrid, gene12823-v1.0-hybrid, gene13058-v1.0-hybrid, gene13121-v1.0-hybrid, gene13413-v1.0-hybrid, gene13628-v1.0-hybrid, gene13959-v1.0-hybrid, gene14284-v1.0-hybrid, gene14339-v1.0-hybrid, gene14340-v1.0-hybrid, gene14447-v1.0-hybrid, gene14535-v1.0-hybrid,
gene14581-v1.0-hybrid, gene14585-v1.0-hybrid, gene15008-v1.0-hybrid, gene15073-v1.0-hybrid, gene15153-v1.0-hybrid, gene15264-v1.0-hybrid, gene15354-v1.0-hybrid, gene15656-v1.0-hybrid, gene15714-v1.0-hybrid, gene16717-v1.0-hybrid, gene16728-v1.0-hybrid, gene16759-v1.0-hybrid, gene16780-v1.0-hybrid, gene17128-v1.0-hybrid, gene17489-v1.0-hybrid, gene17536-v1.0-hybrid, gene17701-v1.0-hybrid, gene17743-v1.0-hybrid, gene17746-v1.0-hybrid, gene17956-v1.0-hybrid, gene18117-v1.0-hybrid, gene18122-v1.0-hybrid, gene18249-v1.0-hybrid, gene18265-v1.0-hybrid, gene18568-v1.0-hybrid,
gene18864-v1.0-hybrid, gene18869-v1.0-hybrid, gene19044-v1.0-hybrid, gene19736-v1.0-hybrid, gene19963-v1.0-hybrid, gene20592-v1.0-hybrid, gene20708-v1.0-hybrid, gene20761-v1.0-hybrid, gene21350-v1.0-hybrid, gene21512-v1.0-hybrid, gene21826-v1.0-hybrid, gene21969-v1.0-hybrid, gene22005-v1.0-hybrid, gene22492-v1.0-hybrid, gene22880-v1.0-hybrid, gene23207-v1.0-hybrid, gene23232-v1.0-hybrid, gene23233-v1.0-hybrid, gene23482-v1.0-hybrid, gene23738-v1.0-hybrid, gene23972-v1.0-hybrid, gene23973-v1.0-hybrid, gene24046-v1.0-hybrid, gene24280-v1.0-hybrid, gene24710-v1.0-hybrid,
gene24730-v1.0-hybrid, gene24731-v1.0-hybrid, gene24803-v1.0-hybrid, gene25597-v1.0-hybrid, gene25665-v1.0-hybrid, gene25771-v1.0-hybrid, gene25775-v1.0-hybrid, gene25826-v1.0-hybrid, gene25991-v1.0-hybrid, gene26133-v1.0-hybrid, gene26138-v1.0-hybrid, gene26180-v1.0-hybrid, gene26365-v1.0-hybrid, gene26535-v1.0-hybrid, gene26537-v1.0-hybrid, gene26578-v1.0-hybrid, gene26935-v1.0-hybrid, gene26960-v1.0-hybrid, gene27004-v1.0-hybrid, gene27066-v1.0-hybrid, gene27078-v1.0-hybrid, gene27094-v1.0-hybrid, gene27265-v1.0-hybrid, gene27310-v1.0-hybrid, gene27574-v1.0-hybrid,
gene27649-v1.0-hybrid, gene27708-v1.0-hybrid, gene27785-v1.0-hybrid, gene27938-v1.0-hybrid, gene27939-v1.0-hybrid, gene28030-v1.0-hybrid, gene28042-v1.0-hybrid, gene28123-v1.0-hybrid, gene28124-v1.0-hybrid, gene28321-v1.0-hybrid, gene28413-v1.0-hybrid, gene28910-v1.0-hybrid, gene29127-v1.0-hybrid, gene29308-v1.0-hybrid, gene29600-v1.0-hybrid, gene29624-v1.0-hybrid, gene29741-v1.0-hybrid, gene30224-v1.0-hybrid, gene30249-v1.0-hybrid, gene30467-v1.0-hybrid, gene30645-v1.0-hybrid, gene30693-v1.0-hybrid, gene30714-v1.0-hybrid, gene30766-v1.0-hybrid, gene30807-v1.0-hybrid,
gene30830-v1.0-hybrid, gene30959-v1.0-hybrid, gene31083-v1.0-hybrid, gene31116-v1.0-hybrid, gene31220-v1.0-hybrid, gene31733-v1.0-hybrid, gene32329-v1.0-hybrid, gene32371-v1.0-hybrid, gene34349-v1.0-hybrid, gene34595-v1.0-hybrid, gene34659-v1.0-hybrid, gene34695-v1.0-hybrid, gene34998-v1.0-hybrid, gene35058-v1.0-hybrid, gene35096-v1.0-hybrid, gene35169-v1.0-hybrid, gene35224-v1.0-hybrid

Regulon: gene18756-v1.0-hybrid targets
